A KEGG organism pathway
Organism: Aeromonas jandaei (Prokaryotes > Bacteria > other Gammaproteobacteria > Aeromonas)
The steps and any description are KEGG's general ones. This genome's genes are matched to them by orthology.
Only part of this genome's gene assignments is listed here.

Genes:
* xthA (I6H43_18395): exodeoxyribonuclease III [K01142; EC 3.1.11.2]
* nfo (I6H43_01030): deoxyribonuclease IV [K01151; EC 3.1.21.2]
* I6H43_10245: DNA-3-methyladenine glycosylase I [K01246; EC 3.2.2.20]
* I6H43_04945: hypothetical protein [K01972; EC 6.5.1.2]
* polA (I6H43_08980): DNA polymerase I [K02335; EC 2.7.7.7]
* mutY (I6H43_13750): A/G-specific adenine glycosylase [K03575; EC 3.2.2.31]
* ung (I6H43_16410): uracil-DNA glycosylase [K03648; EC 3.2.2.27]
* recJ (I6H43_15815): single-stranded-DNA-specific exonuclease RecJ [K07462; EC 3.1.-.-]
* mutM (I6H43_09130): bifunctional DNA-formamidopyrimidine glycosylase/DNA-(apurinic or apyrimidinic site) lyase [K10563; EC 3.2.2.23, 4.2.99.18]
* nth (I6H43_18840): endonuclease III [K10773; EC 3.2.2.-, 4.2.99.18]
* I6H43_05755: DNA-3-methyladenine glycosylase 2 family protein [K13529; EC 3.2.2.21]

Name of this pathway: Base excision repair - Aeromonas jandaei
KEGG pathway ajd03410
Class: Genetic Information Processing > Replication and repair
